A KEGG organism pathway
Organism: Candidatus Rickettsiella viridis (Prokaryotes > Bacteria > other Gammaproteobacteria > Rickettsiella)
The steps and any description are KEGG's general ones. This genome's genes are matched to them by orthology.

[Reactions]
- Acetyl-CoA <=> Acetoacetyl-CoA. 2 Acetyl-CoA <=> CoA + Acetoacetyl-CoA (R00238, EC 2.3.1.9). Catalysed by acetyl-CoA C-acetyltransferase: RVIR1_11980.
- Succinate <=> Fumarate. Quinone + Succinate <=> Hydroquinone + Fumarate (R02164, EC 1.3.5.1). Catalysed by succinate dehydrogenase flavoprotein subunit: sdhA (RVIR1_06770); succinate dehydrogenase iron-sulfur subunit: sdhB (RVIR1_06780); succinate dehydrogenase membrane anchor subunit: sdhD (RVIR1_06760).
- Crotonoyl-CoA <=> (S)-3-Hydroxybutanoyl-CoA. (S)-3-Hydroxybutanoyl-CoA <=> Crotonoyl-CoA + H2O (R03026, EC 4.2.1.17). Catalysed by 3-hydroxyacyl-CoA dehydrogenase / enoyl-CoA hydratase / 3-hydroxybutyryl-CoA epimerase: yfcX (RVIR1_11970).
- (S)-3-Hydroxybutanoyl-CoA <=> Acetoacetyl-CoA. (S)-3-Hydroxybutanoyl-CoA + NAD+ <=> Acetoacetyl-CoA + NADH + H+ (R01975, EC 1.1.1.35). Catalysed by 3-hydroxyacyl-CoA dehydrogenase / enoyl-CoA hydratase / 3-hydroxybutyryl-CoA epimerase: yfcX.
- (S)-3-Hydroxybutanoyl-CoA <=> (R)-3-Hydroxybutanoyl-CoA (R03276, EC 5.1.2.3). Catalysed by 3-hydroxyacyl-CoA dehydrogenase / enoyl-CoA hydratase / 3-hydroxybutyryl-CoA epimerase: yfcX.

Name of this pathway: Butanoate metabolism - Candidatus Rickettsiella viridis
KEGG pathway rvi00650
Class: Metabolism > Carbohydrate metabolism
